L-arginine degradation via AST pathway in Novosphingobium guangzhouense

Class: Amino-acid degradation. Proteins placed by automatic annotation (unreviewed entries).

Sub-pathway: L-glutamate and succinate from L-arginine
Step 2 of 5: N-succinylarginine dihydrolase (EC 3.5.3.23). Genes: astB (A8V01_14160, A0A2K2G4G8)
  N(2)-succinyl-L-arginine + 2 H2O + 2 H(+) = N(2)-succinyl-L-ornithine + 2 NH4(+) + CO2 [RHEA:19533]
